Glycerophospholipid metabolism in Echidnella lutea

Class: Membrane lipid metabolism. Proteins placed by automatic annotation (unreviewed entries).

Member: glycerol-3-phosphate dehydrogenase [NAD(P)(+)] (EC 1.1.1.94); glycerol-3-phosphate dehydrogenase (NAD(+)) (EC 1.1.1.8). Genes: gpsA (SAMN05421640_2358, A0A239K3T3)
  sn-glycerol 3-phosphate + NAD(+) = dihydroxyacetone phosphate + NADH + H(+) [RHEA:11092]
  sn-glycerol 3-phosphate + NADP(+) = dihydroxyacetone phosphate + NADPH + H(+) [RHEA:11096]
